Burkholderia thailandensis FDAARGOS_237
=======================================

Carbohydrate-active enzymes of this genome, by CAZy family (locus or protein name [GenBank protein]).
Taxonomy ID: 57975
Lineage: cellular organisms; Bacteria; Pseudomonadati; Pseudomonadota; Betaproteobacteria; Burkholderiales; Burkholderiaceae; Burkholderia; pseudomallei group
Glycoside Hydrolases (GH) in 33 proteins; GlycosylTransferases (GT) in 70 proteins; Carbohydrate Esterases (CE) in 4 proteins; Auxiliary Activitys (AA) in 2 proteins; Carbohydrate-Binding Modules (CBM) in 10 proteins

GH2 (1): A8H31_19825 [AVR09644.1]
GH3 (3): A8H31_03175 [AVR06643.1]; A8H31_24770 [AVR11854.1]; A8H31_30180 [AVR11340.1]
GH8 (1): A8H31_02805 [AVR06582.1]
GH15 (2): A8H31_06215 [AVR07135.1]; A8H31_22360 [AVR10067.1]
GH18+CBM5+CBM5 (1): A8H31_26230 [AVR10694.1]
GH20 (1): A8H31_19370 [AVR09571.1]
GH23 (2): A8H31_31335 [AVR11525.1]; A8H31_18220 [AVR09370.1]
GH23+CBM50+CBM50 (1): A8H31_24110 [AVR10349.1]
GH24 (1): A8H31_27980 [AVR10978.1]
GH32 (1): A8H31_10400 [AVR07819.1]
GH37 (1): A8H31_11060 [AVR07927.1]
GH39 (2): A8H31_25085 [AVR10506.1]; A8H31_05230 [AVR06967.1]
GH68 (1): A8H31_10405 [AVR07820.1]
GH73 (2): A8H31_06395 [AVR07167.1]; A8H31_18295 (FlgJ) [AVR09383.1]
GH92 (1): A8H31_06125 [AVR08378.1]
GH102 (1): A8H31_14675 [AVR08784.1]
GH103 (1): A8H31_30660 (MltB) [AVR11420.1]
GH108 (1): A8H31_23860 [AVR10311.1]
GH171 (1): A8H31_02050 [AVR06462.1]
GH176 (1): A8H31_10940 [AVR08456.1]
GHnc (4): A8H31_02495 [AVR06533.1]; A8H31_17140 [AVR09188.1]; A8H31_16035 [AVR09005.1]; A8H31_27615 (MltG) [AVR10925.1]
GT1 (1): A8H31_10370 [AVR07815.1]
GT2 (15): A8H31_09870 [AVR07729.1]; A8H31_31650 [AVR11577.1]; A8H31_08125 [AVR07451.1]; A8H31_28925 [AVR11135.1]; A8H31_31685 [AVR11583.1]; A8H31_08235 [AVR07465.1]; A8H31_22465 [AVR10085.1]; A8H31_05490 [AVR07013.1]; A8H31_27405 [AVR10890.1]; A8H31_31695 [AVR11584.1]; A8H31_04330 [AVR06825.1]; A8H31_31700 [AVR11585.1]; A8H31_09850 [AVR07727.1]; A8H31_02780 [AVR08307.1]; A8H31_10380 [AVR07817.1]
GT2+GT2 (1): A8H31_31690 [AVR11980.1]
GT2+GTnc (1): A8H31_06590 [AVR08381.1]
GT4 (17): A8H31_13350 [AVR08559.1]; A8H31_19875 [AVR11763.1]; A8H31_27570 [AVR10916.1]; A8H31_13355 [AVR08560.1]; A8H31_04310 [AVR06821.1]; A8H31_13220 [AVR08536.1]; A8H31_31655 [AVR11979.1]; A8H31_22440 [AVR10080.1]; A8H31_19805 [AVR09640.1]; A8H31_16245 [AVR09043.1]; A8H31_22455 [AVR10083.1]; A8H31_19785 [AVR09637.1]; A8H31_04315 [AVR06822.1]; A8H31_30060 [AVR11324.1]; A8H31_13390 [AVR08567.1]; A8H31_22855 [AVR10154.1]; A8H31_13370 [AVR08563.1]
GT4+GT4 (1): A8H31_03350 [AVR06669.1]
GT5 (1): A8H31_12355 [AVR08141.1]
GT9 (6): A8H31_09855 [AVR08433.1]; A8H31_31080 (WaaC) [AVR11485.1]; A8H31_20670 (WaaF) [AVR09782.1]; A8H31_22460 (RfaQ) [AVR10084.1]; A8H31_22445 [AVR10081.1]; A8H31_31630 (WaaC) [AVR11575.1]
GT19 (1): A8H31_28525 [AVR11070.1]
GT20 (2): A8H31_30070 (OtsA) [AVR11326.1]; A8H31_22010 (OtsA) [AVR10012.1]
GT21 (2): A8H31_30000 [AVR11314.1]; A8H31_18385 [AVR09398.1]
GT28 (1): A8H31_14530 (MurG) [AVR08767.1]
GT30 (1): A8H31_31620 [AVR11573.1]
GT35 (1): A8H31_12360 [AVR08142.1]
GT41 (1): A8H31_16375 [AVR09063.1]
GT51 (6): A8H31_28295 [AVR11032.1]; A8H31_08850 [AVR07569.1]; A8H31_07725 [AVR08400.1]; A8H31_14235 (MtgA) [AVR08713.1]; A8H31_15365 [AVR08901.1]; A8H31_12005 [AVR08084.1]
GT60 (1): A8H31_06680 [AVR07220.1]
GT83 (1): A8H31_27390 [AVR10887.1]
GT104 (1): A8H31_30165 (EarP) [AVR11337.1]
GT107+GT107 (1): A8H31_13395 [AVR08568.1]
GT112 (1): A8H31_02325 [AVR06509.1]
GT119 (2): A8H31_14535 (FtsW) [AVR08768.1]; A8H31_17745 [AVR09285.1]
GT121 (1): A8H31_22450 [AVR10082.1]
GTnc (3): A8H31_13225 [AVR08537.1]; A8H31_04325 [AVR06824.1]; A8H31_09860 [AVR07728.1]
CE4 (1): A8H31_28380 (PuuE) [AVR11045.1]
CE9 (1): A8H31_19345 (NagA) [AVR09566.1]
CE11 (2): A8H31_14490 [AVR08759.1]; A8H31_13310 [AVR08551.1]
AA10 (2): A8H31_10140 [AVR07776.1]; A8H31_16425 [AVR09072.1]
CBM13+CBM13 (1): A8H31_03135 [AVR06637.1]
CBM48+GH13 (1): A8H31_12350 [AVR08140.1]
CBM48+GH13+GH77 (1): A8H31_12345 [AVR08139.1]
CBM50 (5): A8H31_03705 [AVR08328.1]; A8H31_27530 [AVR10911.1]; A8H31_24300 [AVR10384.1]; A8H31_01580 [AVR06384.1]; A8H31_27220 [AVR10857.1]